Organism: Ananas comosus
Source: MapMan bin assignment (PLAZA 5.0)

Genes assigned to this bin (1):
- LOC109720166 (mRNA cap guanine-N7 methyltransferase 1)

MapMan bin: RNA processing > RNA 5'-end capping > mRNA cap methyltransferase
Identifier: 16.1.2
Parent bin: RNA processing > RNA 5'-end capping
